Regulon: ORUFI09G05520 targets (part 1 of 8)
Species: Oryza rufipogon
Database: PlantRegMap
Method: promoter scan with the factor's binding motif, no further support

Genes with the motif in their promoter (15126):
EPlORUG00000000024, EPlORUG00000000034, EPlORUG00000000035, EPlORUG00000000037, EPlORUG00000000039, EPlORUG00000000050, EPlORUG00000000051, EPlORUG00000000055, EPlORUG00000000064, EPlORUG00000000085, EPlORUG00000000108, EPlORUG00000000109, EPlORUG00000000111, EPlORUG00000000119, EPlORUG00000000128, EPlORUG00000000131, EPlORUG00000000135, EPlORUG00000000152, EPlORUG00000000156, EPlORUG00000000180, EPlORUG00000000209, EPlORUG00000000232, EPlORUG00000000301, EPlORUG00000000303, EPlORUG00000000306,
EPlORUG00000000309, EPlORUG00000000310, EPlORUG00000000311, EPlORUG00000000312, EPlORUG00000000313, EPlORUG00000000314, EPlORUG00000000315, EPlORUG00000000316, EPlORUG00000000317, EPlORUG00000000318, EPlORUG00000000320, EPlORUG00000000322, EPlORUG00000000323, EPlORUG00000000325, EPlORUG00000000327, EPlORUG00000000328, EPlORUG00000000329, EPlORUG00000000330, EPlORUG00000000340, EPlORUG00000000347, EPlORUG00000000352, EPlORUG00000000370, EPlORUG00000000374, EPlORUG00000000375, EPlORUG00000000385,
EPlORUG00000000396, EPlORUG00000000402, EPlORUG00000000403, EPlORUG00000000408, EPlORUG00000000441, EPlORUG00000000455, EPlORUG00000000482, EPlORUG00000000483, EPlORUG00000000487, EPlORUG00000000493, EPlORUG00000000494, EPlORUG00000000495, EPlORUG00000000496, EPlORUG00000000504, EPlORUG00000000505, EPlORUG00000000506, EPlORUG00000000508, EPlORUG00000000511, EPlORUG00000000512, EPlORUG00000000513, EPlORUG00000000520, EPlORUG00000000523, EPlORUG00000000525, EPlORUG00000000535, EPlORUG00000000539,
EPlORUG00000000543, EPlORUG00000000551, EPlORUG00000000552, EPlORUG00000000565, EPlORUG00000000574, EPlORUG00000000589, EPlORUG00000000595, EPlORUG00000000596, EPlORUG00000000623, EPlORUG00000000642, EPlORUG00000000657, EPlORUG00000000659, EPlORUG00000000660, EPlORUG00000000664, EPlORUG00000000675, EPlORUG00000000685, EPlORUG00000000709, EPlORUG00000000711, EPlORUG00000000712, EPlORUG00000000721, EPlORUG00000000726, EPlORUG00000000734, EPlORUG00000000746, EPlORUG00000000788, EPlORUG00000000805,
EPlORUG00000000813, EPlORUG00000000818, EPlORUG00000000836, EPlORUG00000000885, EPlORUG00000000904, EPlORUG00000000941, EPlORUG00000000996, EPlORUG00000001029, EPlORUG00000001066, EPlORUG00000001089, EPlORUG00000001102, EPlORUG00000001109, EPlORUG00000001135, EPlORUG00000001176, EPlORUG00000001279, EPlORUG00000001352, EPlORUG00000001419, EPlORUG00000001486, EPlORUG00000001510, EPlORUG00000001514, EPlORUG00000001517, EPlORUG00000001562, EPlORUG00000001577, EPlORUG00000001720, EPlORUG00000001736,
EPlORUG00000001767, EPlORUG00000001769, EPlORUG00000001771, EPlORUG00000001774, EPlORUG00000001795, EPlORUG00000001808, EPlORUG00000001824, EPlORUG00000001836, EPlORUG00000001840, EPlORUG00000001866, EPlORUG00000001878, EPlORUG00000001889, EPlORUG00000001893, EPlORUG00000001915, EPlORUG00000002186, EPlORUG00000002311, EPlORUG00000002317, EPlORUG00000002326, EPlORUG00000002337, EPlORUG00000002351, EPlORUG00000002359, EPlORUG00000002382, EPlORUG00000002423, EPlORUG00000002427, EPlORUG00000002428,
EPlORUG00000002430, EPlORUG00000002434, EPlORUG00000002435, EPlORUG00000002436, EPlORUG00000002448, EPlORUG00000002465, EPlORUG00000002516, EPlORUG00000002558, EPlORUG00000002559, EPlORUG00000002562, EPlORUG00000002564, EPlORUG00000002575, EPlORUG00000002600, EPlORUG00000002613, EPlORUG00000002614, EPlORUG00000002618, EPlORUG00000002626, EPlORUG00000002630, EPlORUG00000002664, EPlORUG00000002683, EPlORUG00000002688, EPlORUG00000002690, EPlORUG00000002698, EPlORUG00000002722, EPlORUG00000002732,
EPlORUG00000002753, EPlORUG00000002770, EPlORUG00000002774, EPlORUG00000002780, EPlORUG00000002810, EPlORUG00000002816, EPlORUG00000002828, EPlORUG00000002842, EPlORUG00000002877, EPlORUG00000002879, EPlORUG00000002912, EPlORUG00000002920, EPlORUG00000002922, EPlORUG00000002935, EPlORUG00000002936, EPlORUG00000002947, EPlORUG00000002949, EPlORUG00000002951, EPlORUG00000002956, EPlORUG00000002959, EPlORUG00000002988, EPlORUG00000003000, EPlORUG00000003015, EPlORUG00000003025, EPlORUG00000003029,
EPlORUG00000003057, EPlORUG00000003067, EPlORUG00000003069, EPlORUG00000003079, EPlORUG00000003090, EPlORUG00000003097, EPlORUG00000003098, EPlORUG00000003099, EPlORUG00000003102, EPlORUG00000003109, EPlORUG00000003110, EPlORUG00000003137, EPlORUG00000003140, EPlORUG00000003156, EPlORUG00000003170, EPlORUG00000003195, EPlORUG00000003207, EPlORUG00000003211, EPlORUG00000003213, ORUFI01G00010, ORUFI01G00030, ORUFI01G00050, ORUFI01G00090, ORUFI01G00100, ORUFI01G00210,
ORUFI01G00230, ORUFI01G00240, ORUFI01G00270, ORUFI01G00280, ORUFI01G00290, ORUFI01G00300, ORUFI01G00330, ORUFI01G00360, ORUFI01G00380, ORUFI01G00390, ORUFI01G00440, ORUFI01G00450, ORUFI01G00490, ORUFI01G00500, ORUFI01G00510, ORUFI01G00560, ORUFI01G00620, ORUFI01G00650, ORUFI01G00670, ORUFI01G00750, ORUFI01G00860, ORUFI01G00870, ORUFI01G00880, ORUFI01G00900, ORUFI01G00910,
ORUFI01G00930, ORUFI01G00940, ORUFI01G00960, ORUFI01G00970, ORUFI01G01010, ORUFI01G01070, ORUFI01G01080, ORUFI01G01220, ORUFI01G01230, ORUFI01G01240, ORUFI01G01250, ORUFI01G01280, ORUFI01G01300, ORUFI01G01330, ORUFI01G01340, ORUFI01G01350, ORUFI01G01360, ORUFI01G01370, ORUFI01G01420, ORUFI01G01430, ORUFI01G01470, ORUFI01G01480, ORUFI01G01510, ORUFI01G01520, ORUFI01G01560,
ORUFI01G01570, ORUFI01G01580, ORUFI01G01590, ORUFI01G01630, ORUFI01G01650, ORUFI01G01660, ORUFI01G01680, ORUFI01G01780, ORUFI01G01810, ORUFI01G01820, ORUFI01G01840, ORUFI01G01850, ORUFI01G01870, ORUFI01G01900, ORUFI01G01960, ORUFI01G01970, ORUFI01G01990, ORUFI01G02020, ORUFI01G02030, ORUFI01G02050, ORUFI01G02080, ORUFI01G02090, ORUFI01G02100, ORUFI01G02210, ORUFI01G02220,
ORUFI01G02250, ORUFI01G02300, ORUFI01G02310, ORUFI01G02380, ORUFI01G02410, ORUFI01G02430, ORUFI01G02450, ORUFI01G02520, ORUFI01G02560, ORUFI01G02570, ORUFI01G02580, ORUFI01G02590, ORUFI01G02610, ORUFI01G02620, ORUFI01G02630, ORUFI01G02640, ORUFI01G02710, ORUFI01G02720, ORUFI01G02750, ORUFI01G02760, ORUFI01G02810, ORUFI01G02820, ORUFI01G02830, ORUFI01G02850, ORUFI01G02860,
ORUFI01G02880, ORUFI01G02900, ORUFI01G02950, ORUFI01G02980, ORUFI01G03010, ORUFI01G03020, ORUFI01G03030, ORUFI01G03080, ORUFI01G03090, ORUFI01G03100, ORUFI01G03130, ORUFI01G03140, ORUFI01G03180, ORUFI01G03190, ORUFI01G03200, ORUFI01G03210, ORUFI01G03230, ORUFI01G03240, ORUFI01G03260, ORUFI01G03270, ORUFI01G03290, ORUFI01G03320, ORUFI01G03330, ORUFI01G03360, ORUFI01G03370,
ORUFI01G03400, ORUFI01G03410, ORUFI01G03450, ORUFI01G03460, ORUFI01G03470, ORUFI01G03500, ORUFI01G03520, ORUFI01G03550, ORUFI01G03590, ORUFI01G03630, ORUFI01G03640, ORUFI01G03660, ORUFI01G03720, ORUFI01G03730, ORUFI01G03750, ORUFI01G03760, ORUFI01G03820, ORUFI01G03830, ORUFI01G03840, ORUFI01G03850, ORUFI01G03860, ORUFI01G03880, ORUFI01G03890, ORUFI01G03940, ORUFI01G03950,
ORUFI01G03960, ORUFI01G03980, ORUFI01G03990, ORUFI01G04000, ORUFI01G04010, ORUFI01G04030, ORUFI01G04040, ORUFI01G04060, ORUFI01G04140, ORUFI01G04180, ORUFI01G04190, ORUFI01G04210, ORUFI01G04240, ORUFI01G04250, ORUFI01G04280, ORUFI01G04300, ORUFI01G04310, ORUFI01G04320, ORUFI01G04350, ORUFI01G04360, ORUFI01G04400, ORUFI01G04410, ORUFI01G04470, ORUFI01G04530, ORUFI01G04540,
ORUFI01G04600, ORUFI01G04640, ORUFI01G04650, ORUFI01G04680, ORUFI01G04780, ORUFI01G04790, ORUFI01G04820, ORUFI01G04840, ORUFI01G04890, ORUFI01G04910, ORUFI01G04920, ORUFI01G04980, ORUFI01G04990, ORUFI01G05040, ORUFI01G05050, ORUFI01G05070, ORUFI01G05080, ORUFI01G05100, ORUFI01G05120, ORUFI01G05140, ORUFI01G05160, ORUFI01G05170, ORUFI01G05180, ORUFI01G05230, ORUFI01G05260,
ORUFI01G05280, ORUFI01G05290, ORUFI01G05300, ORUFI01G05320, ORUFI01G05330, ORUFI01G05410, ORUFI01G05420, ORUFI01G05460, ORUFI01G05500, ORUFI01G05520, ORUFI01G05530, ORUFI01G05540, ORUFI01G05560, ORUFI01G05580, ORUFI01G05590, ORUFI01G05600, ORUFI01G05610, ORUFI01G05620, ORUFI01G05640, ORUFI01G05650, ORUFI01G05680, ORUFI01G05710, ORUFI01G05720, ORUFI01G05740, ORUFI01G05760,
ORUFI01G05790, ORUFI01G05810, ORUFI01G05830, ORUFI01G05850, ORUFI01G05860, ORUFI01G05910, ORUFI01G05920, ORUFI01G05940, ORUFI01G05960, ORUFI01G05970, ORUFI01G05980, ORUFI01G05990, ORUFI01G06070, ORUFI01G06080, ORUFI01G06090, ORUFI01G06100, ORUFI01G06120, ORUFI01G06130, ORUFI01G06150, ORUFI01G06170, ORUFI01G06180, ORUFI01G06190, ORUFI01G06200, ORUFI01G06230, ORUFI01G06250,
ORUFI01G06260, ORUFI01G06290, ORUFI01G06320, ORUFI01G06360, ORUFI01G06390, ORUFI01G06400, ORUFI01G06440, ORUFI01G06450, ORUFI01G06460, ORUFI01G06470, ORUFI01G06480, ORUFI01G06510, ORUFI01G06530, ORUFI01G06560, ORUFI01G06580, ORUFI01G06590, ORUFI01G06630, ORUFI01G06670, ORUFI01G06680, ORUFI01G06690, ORUFI01G06720, ORUFI01G06730, ORUFI01G06740, ORUFI01G06760, ORUFI01G06770,
ORUFI01G06790, ORUFI01G06800, ORUFI01G06810, ORUFI01G06820, ORUFI01G06830, ORUFI01G06840, ORUFI01G06870, ORUFI01G06880, ORUFI01G06890, ORUFI01G06910, ORUFI01G06920, ORUFI01G06940, ORUFI01G06950, ORUFI01G06960, ORUFI01G07000, ORUFI01G07010, ORUFI01G07040, ORUFI01G07050, ORUFI01G07060, ORUFI01G07100, ORUFI01G07110, ORUFI01G07120, ORUFI01G07140, ORUFI01G07150, ORUFI01G07180,
ORUFI01G07200, ORUFI01G07210, ORUFI01G07240, ORUFI01G07270, ORUFI01G07330, ORUFI01G07350, ORUFI01G07390, ORUFI01G07410, ORUFI01G07450, ORUFI01G07490, ORUFI01G07500, ORUFI01G07520, ORUFI01G07530, ORUFI01G07560, ORUFI01G07640, ORUFI01G07670, ORUFI01G07680, ORUFI01G07690, ORUFI01G07730, ORUFI01G07740, ORUFI01G07770, ORUFI01G07790, ORUFI01G07800, ORUFI01G07810, ORUFI01G07830,
ORUFI01G07850, ORUFI01G07920, ORUFI01G07960, ORUFI01G07990, ORUFI01G08050, ORUFI01G08070, ORUFI01G08080, ORUFI01G08090, ORUFI01G08150, ORUFI01G08160, ORUFI01G08210, ORUFI01G08250, ORUFI01G08260, ORUFI01G08290, ORUFI01G08320, ORUFI01G08340, ORUFI01G08350, ORUFI01G08380, ORUFI01G08390, ORUFI01G08420, ORUFI01G08460, ORUFI01G08470, ORUFI01G08490, ORUFI01G08520, ORUFI01G08530,
ORUFI01G08540, ORUFI01G08560, ORUFI01G08570, ORUFI01G08690, ORUFI01G08700, ORUFI01G08730, ORUFI01G08760, ORUFI01G08770, ORUFI01G08820, ORUFI01G08840, ORUFI01G08860, ORUFI01G08880, ORUFI01G08920, ORUFI01G08930, ORUFI01G08940, ORUFI01G08950, ORUFI01G08960, ORUFI01G08980, ORUFI01G08990, ORUFI01G09040, ORUFI01G09070, ORUFI01G09090, ORUFI01G09110, ORUFI01G09140, ORUFI01G09170,
ORUFI01G09190, ORUFI01G09210, ORUFI01G09260, ORUFI01G09270, ORUFI01G09280, ORUFI01G09360, ORUFI01G09370, ORUFI01G09430, ORUFI01G09440, ORUFI01G09480, ORUFI01G09500, ORUFI01G09510, ORUFI01G09530, ORUFI01G09550, ORUFI01G09560, ORUFI01G09590, ORUFI01G09600, ORUFI01G09610, ORUFI01G09620, ORUFI01G09650, ORUFI01G09660, ORUFI01G09710, ORUFI01G09750, ORUFI01G09760, ORUFI01G09770,
ORUFI01G09790, ORUFI01G09800, ORUFI01G09820, ORUFI01G09830, ORUFI01G09840, ORUFI01G09850, ORUFI01G09860, ORUFI01G09870, ORUFI01G09880, ORUFI01G09890, ORUFI01G09910, ORUFI01G09920, ORUFI01G09940, ORUFI01G09950, ORUFI01G09960, ORUFI01G10000, ORUFI01G10020, ORUFI01G10030, ORUFI01G10040, ORUFI01G10070, ORUFI01G10080, ORUFI01G10120, ORUFI01G10170, ORUFI01G10180, ORUFI01G10220,
ORUFI01G10300, ORUFI01G10320, ORUFI01G10340, ORUFI01G10350, ORUFI01G10360, ORUFI01G10370, ORUFI01G10380, ORUFI01G10390, ORUFI01G10400, ORUFI01G10410, ORUFI01G10430, ORUFI01G10440, ORUFI01G10470, ORUFI01G10480, ORUFI01G10500, ORUFI01G10510, ORUFI01G10520, ORUFI01G10550, ORUFI01G10560, ORUFI01G10610, ORUFI01G10620, ORUFI01G10630, ORUFI01G10680, ORUFI01G10700, ORUFI01G10720,
ORUFI01G10760, ORUFI01G10780, ORUFI01G10800, ORUFI01G10810, ORUFI01G10820, ORUFI01G10830, ORUFI01G10840, ORUFI01G10850, ORUFI01G10880, ORUFI01G10890, ORUFI01G10900, ORUFI01G10930, ORUFI01G10960, ORUFI01G10970, ORUFI01G11080, ORUFI01G11100, ORUFI01G11140, ORUFI01G11150, ORUFI01G11160, ORUFI01G11200, ORUFI01G11230, ORUFI01G11250, ORUFI01G11260, ORUFI01G11300, ORUFI01G11330,
ORUFI01G11370, ORUFI01G11380, ORUFI01G11390, ORUFI01G11400, ORUFI01G11410, ORUFI01G11430, ORUFI01G11440, ORUFI01G11460, ORUFI01G11470, ORUFI01G11500, ORUFI01G11510, ORUFI01G11540, ORUFI01G11550, ORUFI01G11560, ORUFI01G11580, ORUFI01G11590, ORUFI01G11610, ORUFI01G11640, ORUFI01G11670, ORUFI01G11680, ORUFI01G11710, ORUFI01G11760, ORUFI01G11770, ORUFI01G11810, ORUFI01G11870,
ORUFI01G11890, ORUFI01G11900, ORUFI01G11920, ORUFI01G11940, ORUFI01G11970, ORUFI01G11980, ORUFI01G11990, ORUFI01G12020, ORUFI01G12030, ORUFI01G12050, ORUFI01G12080, ORUFI01G12100, ORUFI01G12120, ORUFI01G12130, ORUFI01G12140, ORUFI01G12150, ORUFI01G12170, ORUFI01G12190, ORUFI01G12200, ORUFI01G12210, ORUFI01G12220, ORUFI01G12230, ORUFI01G12240, ORUFI01G12250, ORUFI01G12270,
ORUFI01G12290, ORUFI01G12300, ORUFI01G12340, ORUFI01G12390, ORUFI01G12410, ORUFI01G12420, ORUFI01G12430, ORUFI01G12440, ORUFI01G12450, ORUFI01G12460, ORUFI01G12470, ORUFI01G12480, ORUFI01G12490, ORUFI01G12530, ORUFI01G12550, ORUFI01G12560, ORUFI01G12570, ORUFI01G12580, ORUFI01G12620, ORUFI01G12630, ORUFI01G12650, ORUFI01G12660, ORUFI01G12690, ORUFI01G12720, ORUFI01G12730,
ORUFI01G12740, ORUFI01G12770, ORUFI01G12790, ORUFI01G12810, ORUFI01G12820, ORUFI01G12830, ORUFI01G12860, ORUFI01G12880, ORUFI01G12950, ORUFI01G12990, ORUFI01G13020, ORUFI01G13050, ORUFI01G13060, ORUFI01G13070, ORUFI01G13080, ORUFI01G13110, ORUFI01G13120, ORUFI01G13140, ORUFI01G13150, ORUFI01G13250, ORUFI01G13260, ORUFI01G13340, ORUFI01G13420, ORUFI01G13430, ORUFI01G13440,
ORUFI01G13450, ORUFI01G13460, ORUFI01G13480, ORUFI01G13540, ORUFI01G13580, ORUFI01G13590, ORUFI01G13670, ORUFI01G13680, ORUFI01G13700, ORUFI01G13720, ORUFI01G13750, ORUFI01G13770, ORUFI01G13820, ORUFI01G13860, ORUFI01G13880, ORUFI01G13910, ORUFI01G13920, ORUFI01G13930, ORUFI01G13940, ORUFI01G13990, ORUFI01G14010, ORUFI01G14070, ORUFI01G14080, ORUFI01G14100, ORUFI01G14110,
ORUFI01G14120, ORUFI01G14140, ORUFI01G14170, ORUFI01G14200, ORUFI01G14220, ORUFI01G14330, ORUFI01G14340, ORUFI01G14370, ORUFI01G14390, ORUFI01G14430, ORUFI01G14440, ORUFI01G14450, ORUFI01G14500, ORUFI01G14510, ORUFI01G14620, ORUFI01G14660, ORUFI01G14700, ORUFI01G14720, ORUFI01G14740, ORUFI01G14750, ORUFI01G14760, ORUFI01G14780, ORUFI01G14860, ORUFI01G14930, ORUFI01G14940,
ORUFI01G14950, ORUFI01G14960, ORUFI01G14970, ORUFI01G14990, ORUFI01G15000, ORUFI01G15110, ORUFI01G15120, ORUFI01G15140, ORUFI01G15150, ORUFI01G15160, ORUFI01G15170, ORUFI01G15180, ORUFI01G15200, ORUFI01G15240, ORUFI01G15260, ORUFI01G15270, ORUFI01G15280, ORUFI01G15300, ORUFI01G15310, ORUFI01G15350, ORUFI01G15390, ORUFI01G15400, ORUFI01G15410, ORUFI01G15460, ORUFI01G15510,
ORUFI01G15550, ORUFI01G15560, ORUFI01G15570, ORUFI01G15590, ORUFI01G15600, ORUFI01G15660, ORUFI01G15670, ORUFI01G15730, ORUFI01G15740, ORUFI01G15770, ORUFI01G15780, ORUFI01G15790, ORUFI01G15800, ORUFI01G15840, ORUFI01G15860, ORUFI01G15910, ORUFI01G15950, ORUFI01G15990, ORUFI01G16000, ORUFI01G16060, ORUFI01G16100, ORUFI01G16140, ORUFI01G16180, ORUFI01G16220, ORUFI01G16270,
ORUFI01G16280, ORUFI01G16310, ORUFI01G16360, ORUFI01G16380, ORUFI01G16460, ORUFI01G16470, ORUFI01G16480, ORUFI01G16530, ORUFI01G16540, ORUFI01G16560, ORUFI01G16600, ORUFI01G16610, ORUFI01G16630, ORUFI01G16650, ORUFI01G16660, ORUFI01G16670, ORUFI01G16770, ORUFI01G16780, ORUFI01G16810, ORUFI01G16820, ORUFI01G16880, ORUFI01G16930, ORUFI01G16990, ORUFI01G17000, ORUFI01G17010,
ORUFI01G17040, ORUFI01G17100, ORUFI01G17180, ORUFI01G17210, ORUFI01G17220, ORUFI01G17250, ORUFI01G17260, ORUFI01G17270, ORUFI01G17280, ORUFI01G17290, ORUFI01G17340, ORUFI01G17380, ORUFI01G17460, ORUFI01G17500, ORUFI01G17530, ORUFI01G17560, ORUFI01G17570, ORUFI01G17590, ORUFI01G17650, ORUFI01G17660, ORUFI01G17670, ORUFI01G17680, ORUFI01G17700, ORUFI01G17710, ORUFI01G17750,
ORUFI01G17760, ORUFI01G17780, ORUFI01G17790, ORUFI01G17830, ORUFI01G17890, ORUFI01G17900, ORUFI01G17920, ORUFI01G17960, ORUFI01G18010, ORUFI01G18040, ORUFI01G18070, ORUFI01G18080, ORUFI01G18100, ORUFI01G18120, ORUFI01G18130, ORUFI01G18160, ORUFI01G18220, ORUFI01G18270, ORUFI01G18290, ORUFI01G18300, ORUFI01G18350, ORUFI01G18360, ORUFI01G18390, ORUFI01G18400, ORUFI01G18410,
ORUFI01G18600, ORUFI01G18630, ORUFI01G18670, ORUFI01G18690, ORUFI01G18770, ORUFI01G18790, ORUFI01G18820, ORUFI01G18840, ORUFI01G18860, ORUFI01G18880, ORUFI01G18930, ORUFI01G18960, ORUFI01G18970, ORUFI01G18980, ORUFI01G19020, ORUFI01G19030, ORUFI01G19090, ORUFI01G19100, ORUFI01G19120, ORUFI01G19150, ORUFI01G19160, ORUFI01G19210, ORUFI01G19240, ORUFI01G19260, ORUFI01G19300,
ORUFI01G19320, ORUFI01G19370, ORUFI01G19400, ORUFI01G19420, ORUFI01G19430, ORUFI01G19490, ORUFI01G19530, ORUFI01G19540, ORUFI01G19560, ORUFI01G19570, ORUFI01G19580, ORUFI01G19590, ORUFI01G19600, ORUFI01G19620, ORUFI01G19630, ORUFI01G19670, ORUFI01G19740, ORUFI01G19750, ORUFI01G19810, ORUFI01G19830, ORUFI01G19840, ORUFI01G19860, ORUFI01G19870, ORUFI01G19880, ORUFI01G19890,
ORUFI01G19920, ORUFI01G19980, ORUFI01G20000, ORUFI01G20060, ORUFI01G20070, ORUFI01G20150, ORUFI01G20210, ORUFI01G20240, ORUFI01G20250, ORUFI01G20260, ORUFI01G20300, ORUFI01G20320, ORUFI01G20360, ORUFI01G20370, ORUFI01G20380, ORUFI01G20410, ORUFI01G20440, ORUFI01G20470, ORUFI01G20480, ORUFI01G20520, ORUFI01G20530, ORUFI01G20550, ORUFI01G20590, ORUFI01G20640, ORUFI01G20650,
ORUFI01G20660, ORUFI01G20670, ORUFI01G20700, ORUFI01G20710, ORUFI01G20770, ORUFI01G20810, ORUFI01G20820, ORUFI01G20830, ORUFI01G20860, ORUFI01G20900, ORUFI01G20930, ORUFI01G20940, ORUFI01G20950, ORUFI01G20960, ORUFI01G20970, ORUFI01G20990, ORUFI01G21000, ORUFI01G21040, ORUFI01G21060, ORUFI01G21070, ORUFI01G21100, ORUFI01G21110, ORUFI01G21130, ORUFI01G21150, ORUFI01G21190,
ORUFI01G21210, ORUFI01G21290, ORUFI01G21300, ORUFI01G21310, ORUFI01G21320, ORUFI01G21330, ORUFI01G21350, ORUFI01G21360, ORUFI01G21370, ORUFI01G21390, ORUFI01G21410, ORUFI01G21420, ORUFI01G21430, ORUFI01G21460, ORUFI01G21470, ORUFI01G21480, ORUFI01G21490, ORUFI01G21520, ORUFI01G21560, ORUFI01G21590, ORUFI01G21620, ORUFI01G21660, ORUFI01G21670, ORUFI01G21680, ORUFI01G21740,
ORUFI01G21780, ORUFI01G21810, ORUFI01G21860, ORUFI01G21870, ORUFI01G21880, ORUFI01G21890, ORUFI01G21900, ORUFI01G21940, ORUFI01G21950, ORUFI01G21970, ORUFI01G21990, ORUFI01G22020, ORUFI01G22030, ORUFI01G22040, ORUFI01G22050, ORUFI01G22070, ORUFI01G22130, ORUFI01G22140, ORUFI01G22150, ORUFI01G22160, ORUFI01G22230, ORUFI01G22290, ORUFI01G22300, ORUFI01G22310, ORUFI01G22340,
ORUFI01G22360, ORUFI01G22390, ORUFI01G22410, ORUFI01G22440, ORUFI01G22450, ORUFI01G22530, ORUFI01G22540, ORUFI01G22550, ORUFI01G22620, ORUFI01G22630, ORUFI01G22650, ORUFI01G22660, ORUFI01G22700, ORUFI01G22720, ORUFI01G22730, ORUFI01G22750, ORUFI01G22780, ORUFI01G22810, ORUFI01G22830, ORUFI01G22840, ORUFI01G22850, ORUFI01G22860, ORUFI01G22870, ORUFI01G22900, ORUFI01G22930,
ORUFI01G22940, ORUFI01G22950, ORUFI01G22980, ORUFI01G23000, ORUFI01G23070, ORUFI01G23090, ORUFI01G23110, ORUFI01G23160, ORUFI01G23190, ORUFI01G23200, ORUFI01G23240, ORUFI01G23320, ORUFI01G23340, ORUFI01G23350, ORUFI01G23370, ORUFI01G23380, ORUFI01G23440, ORUFI01G23460, ORUFI01G23480, ORUFI01G23490, ORUFI01G23530, ORUFI01G23540, ORUFI01G23560, ORUFI01G23630, ORUFI01G23640,
ORUFI01G23650, ORUFI01G23660, ORUFI01G23670, ORUFI01G23700, ORUFI01G23710, ORUFI01G23730, ORUFI01G23750, ORUFI01G23780, ORUFI01G23790, ORUFI01G23800, ORUFI01G23810, ORUFI01G23830, ORUFI01G23840, ORUFI01G23850, ORUFI01G23860, ORUFI01G23870, ORUFI01G23880, ORUFI01G23890, ORUFI01G23900, ORUFI01G23910, ORUFI01G23930, ORUFI01G23950, ORUFI01G23960, ORUFI01G23990, ORUFI01G24010,
ORUFI01G24020, ORUFI01G24050, ORUFI01G24090, ORUFI01G24120, ORUFI01G24160, ORUFI01G24190, ORUFI01G24200, ORUFI01G24210, ORUFI01G24250, ORUFI01G24300, ORUFI01G24340, ORUFI01G24360, ORUFI01G24380, ORUFI01G24400, ORUFI01G24430, ORUFI01G24440, ORUFI01G24450, ORUFI01G24470, ORUFI01G24530, ORUFI01G24540, ORUFI01G24610, ORUFI01G24670, ORUFI01G24690, ORUFI01G24710, ORUFI01G24740,
ORUFI01G24760, ORUFI01G24770, ORUFI01G24810, ORUFI01G24870, ORUFI01G24890, ORUFI01G24970, ORUFI01G25020, ORUFI01G25060, ORUFI01G25100, ORUFI01G25110, ORUFI01G25120, ORUFI01G25170, ORUFI01G25180, ORUFI01G25190, ORUFI01G25200, ORUFI01G25230, ORUFI01G25240, ORUFI01G25250, ORUFI01G25280, ORUFI01G25290, ORUFI01G25340, ORUFI01G25350, ORUFI01G25380, ORUFI01G25420, ORUFI01G25430,
ORUFI01G25450, ORUFI01G25480, ORUFI01G25510, ORUFI01G25520, ORUFI01G25550, ORUFI01G25560, ORUFI01G25570, ORUFI01G25580, ORUFI01G25590, ORUFI01G25630, ORUFI01G25710, ORUFI01G25720, ORUFI01G25730, ORUFI01G25740, ORUFI01G25770, ORUFI01G25820, ORUFI01G25830, ORUFI01G25880, ORUFI01G25940, ORUFI01G25980, ORUFI01G26000, ORUFI01G26010, ORUFI01G26040, ORUFI01G26060, ORUFI01G26070,
ORUFI01G26090, ORUFI01G26120, ORUFI01G26160, ORUFI01G26170, ORUFI01G26180, ORUFI01G26220, ORUFI01G26250, ORUFI01G26260, ORUFI01G26280, ORUFI01G26330, ORUFI01G26340, ORUFI01G26440, ORUFI01G26450, ORUFI01G26460, ORUFI01G26490, ORUFI01G26520, ORUFI01G26530, ORUFI01G26570, ORUFI01G26590, ORUFI01G26610, ORUFI01G26630, ORUFI01G26640, ORUFI01G26650, ORUFI01G26720, ORUFI01G26830,
ORUFI01G26850, ORUFI01G26930, ORUFI01G26940, ORUFI01G26980, ORUFI01G27050, ORUFI01G27100, ORUFI01G27140, ORUFI01G27260, ORUFI01G27280, ORUFI01G27300, ORUFI01G27390, ORUFI01G27460, ORUFI01G27500, ORUFI01G27520, ORUFI01G27530, ORUFI01G27570, ORUFI01G27620, ORUFI01G27690, ORUFI01G27720, ORUFI01G27780, ORUFI01G27790, ORUFI01G27840, ORUFI01G27850, ORUFI01G27870, ORUFI01G27880,
ORUFI01G27900, ORUFI01G27920, ORUFI01G27960, ORUFI01G27970, ORUFI01G28020, ORUFI01G28070, ORUFI01G28100, ORUFI01G28160, ORUFI01G28170, ORUFI01G28180, ORUFI01G28210, ORUFI01G28220, ORUFI01G28250, ORUFI01G28260, ORUFI01G28270, ORUFI01G28280, ORUFI01G28290, ORUFI01G28300, ORUFI01G28310, ORUFI01G28330, ORUFI01G28340, ORUFI01G28370, ORUFI01G28380, ORUFI01G28410, ORUFI01G28440,
ORUFI01G28450, ORUFI01G28460, ORUFI01G28470, ORUFI01G28480, ORUFI01G28530, ORUFI01G28590, ORUFI01G28630, ORUFI01G28640, ORUFI01G28650, ORUFI01G28670, ORUFI01G28690, ORUFI01G28810, ORUFI01G28820, ORUFI01G28930, ORUFI01G28970, ORUFI01G29010, ORUFI01G29020, ORUFI01G29030, ORUFI01G29080, ORUFI01G29090, ORUFI01G29100, ORUFI01G29110, ORUFI01G29130, ORUFI01G29150, ORUFI01G29160,
ORUFI01G29170, ORUFI01G29190, ORUFI01G29220, ORUFI01G29230, ORUFI01G29260, ORUFI01G29330, ORUFI01G29360, ORUFI01G29450, ORUFI01G29460, ORUFI01G29470, ORUFI01G29490, ORUFI01G29520, ORUFI01G29540, ORUFI01G29560, ORUFI01G29570, ORUFI01G29620, ORUFI01G29630, ORUFI01G29680, ORUFI01G29730, ORUFI01G29800, ORUFI01G29830, ORUFI01G29840, ORUFI01G29870, ORUFI01G29880, ORUFI01G29900,
ORUFI01G29960, ORUFI01G29970, ORUFI01G30000, ORUFI01G30020, ORUFI01G30030, ORUFI01G30090, ORUFI01G30110, ORUFI01G30130, ORUFI01G30140, ORUFI01G30180, ORUFI01G30190, ORUFI01G30250, ORUFI01G30270, ORUFI01G30330, ORUFI01G30340, ORUFI01G30350, ORUFI01G30370, ORUFI01G30390, ORUFI01G30410, ORUFI01G30420, ORUFI01G30450, ORUFI01G30480, ORUFI01G30550, ORUFI01G30580, ORUFI01G30590,
ORUFI01G30600, ORUFI01G30670, ORUFI01G30690, ORUFI01G30720, ORUFI01G30870, ORUFI01G30950, ORUFI01G31010, ORUFI01G31040, ORUFI01G31070, ORUFI01G31080, ORUFI01G31090, ORUFI01G31100, ORUFI01G31140, ORUFI01G31200, ORUFI01G31210, ORUFI01G31310, ORUFI01G31320, ORUFI01G31350, ORUFI01G31380, ORUFI01G31410, ORUFI01G31430, ORUFI01G31470, ORUFI01G31490, ORUFI01G31570, ORUFI01G31600,
ORUFI01G31610, ORUFI01G31650, ORUFI01G31690, ORUFI01G31720, ORUFI01G31770, ORUFI01G31800, ORUFI01G31810, ORUFI01G31840, ORUFI01G31850, ORUFI01G31870, ORUFI01G31910, ORUFI01G31940, ORUFI01G31950, ORUFI01G32000, ORUFI01G32110, ORUFI01G32120, ORUFI01G32260, ORUFI01G32280, ORUFI01G32290, ORUFI01G32320, ORUFI01G32330, ORUFI01G32360, ORUFI01G32380, ORUFI01G32400, ORUFI01G32420,
ORUFI01G32460, ORUFI01G32520, ORUFI01G32560, ORUFI01G32630, ORUFI01G32640, ORUFI01G32660, ORUFI01G32690, ORUFI01G32700, ORUFI01G32710, ORUFI01G32810, ORUFI01G32820, ORUFI01G32830, ORUFI01G32890, ORUFI01G32900, ORUFI01G32940, ORUFI01G32970, ORUFI01G32980, ORUFI01G32990, ORUFI01G33020, ORUFI01G33030, ORUFI01G33040, ORUFI01G33050, ORUFI01G33060, ORUFI01G33080, ORUFI01G33090,
ORUFI01G33110, ORUFI01G33140, ORUFI01G33150, ORUFI01G33160, ORUFI01G33180, ORUFI01G33210, ORUFI01G33260, ORUFI01G33280, ORUFI01G33300, ORUFI01G33330, ORUFI01G33420, ORUFI01G33430, ORUFI01G33440, ORUFI01G33460, ORUFI01G33520, ORUFI01G33540, ORUFI01G33560, ORUFI01G33570, ORUFI01G33600, ORUFI01G33620, ORUFI01G33630, ORUFI01G33640, ORUFI01G33650, ORUFI01G33740, ORUFI01G33760,
ORUFI01G33820, ORUFI01G33850, ORUFI01G33890, ORUFI01G33930, ORUFI01G34000, ORUFI01G34010, ORUFI01G34030, ORUFI01G34100, ORUFI01G34120, ORUFI01G34130, ORUFI01G34140, ORUFI01G34150, ORUFI01G34170, ORUFI01G34180, ORUFI01G34200, ORUFI01G34220, ORUFI01G34230, ORUFI01G34240, ORUFI01G34260, ORUFI01G34270, ORUFI01G34280, ORUFI01G34290, ORUFI01G34300, ORUFI01G34320, ORUFI01G34370,
ORUFI01G34380, ORUFI01G34390, ORUFI01G34400, ORUFI01G34430, ORUFI01G34450, ORUFI01G34470, ORUFI01G34480, ORUFI01G34510, ORUFI01G34520, ORUFI01G34570, ORUFI01G34610, ORUFI01G34630, ORUFI01G34760, ORUFI01G34850, ORUFI01G34870, ORUFI01G34980, ORUFI01G35040, ORUFI01G35050, ORUFI01G35070, ORUFI01G35080, ORUFI01G35090, ORUFI01G35100, ORUFI01G35120, ORUFI01G35190, ORUFI01G35220,
ORUFI01G35240, ORUFI01G35250, ORUFI01G35270, ORUFI01G35290, ORUFI01G35320, ORUFI01G35330, ORUFI01G35390, ORUFI01G35400, ORUFI01G35430, ORUFI01G35440, ORUFI01G35450, ORUFI01G35460, ORUFI01G35470, ORUFI01G35480, ORUFI01G35510, ORUFI01G35530, ORUFI01G35540, ORUFI01G35550, ORUFI01G35560, ORUFI01G35580, ORUFI01G35620, ORUFI01G35650, ORUFI01G35660, ORUFI01G35680, ORUFI01G35700,
ORUFI01G35730, ORUFI01G35740, ORUFI01G35760, ORUFI01G35790, ORUFI01G35800, ORUFI01G35860, ORUFI01G35880, ORUFI01G35910, ORUFI01G35920, ORUFI01G35950, ORUFI01G36010, ORUFI01G36030, ORUFI01G36040, ORUFI01G36060, ORUFI01G36080, ORUFI01G36120, ORUFI01G36130, ORUFI01G36190, ORUFI01G36200, ORUFI01G36210, ORUFI01G36220, ORUFI01G36290, ORUFI01G36300, ORUFI01G36320, ORUFI01G36330,
ORUFI01G36350, ORUFI01G36390, ORUFI01G36420, ORUFI01G36430, ORUFI01G36470, ORUFI01G36480, ORUFI01G36490, ORUFI01G36520, ORUFI01G36530, ORUFI01G36560, ORUFI01G36570, ORUFI01G36590, ORUFI01G36600, ORUFI01G36650, ORUFI01G36670, ORUFI01G36720, ORUFI01G36790, ORUFI01G36800, ORUFI01G36850, ORUFI01G36880, ORUFI01G36910, ORUFI01G36950, ORUFI01G36970, ORUFI01G37020, ORUFI01G37050,
ORUFI01G37100, ORUFI01G37110, ORUFI01G37160, ORUFI01G37200, ORUFI01G37250, ORUFI01G37270, ORUFI01G37340, ORUFI01G37380, ORUFI01G37420, ORUFI01G37450, ORUFI01G37500, ORUFI01G37510, ORUFI01G37520, ORUFI01G37530, ORUFI01G37540, ORUFI01G37590, ORUFI01G37630, ORUFI01G37640, ORUFI01G37650, ORUFI01G37660, ORUFI01G37670, ORUFI01G37680, ORUFI01G37690, ORUFI01G37730, ORUFI01G37750,
ORUFI01G37800, ORUFI01G37810, ORUFI01G37850, ORUFI01G37890, ORUFI01G37900, ORUFI01G37920, ORUFI01G37930, ORUFI01G37960, ORUFI01G37980, ORUFI01G38000, ORUFI01G38040, ORUFI01G38070, ORUFI01G38080, ORUFI01G38100, ORUFI01G38110, ORUFI01G38140, ORUFI01G38150, ORUFI01G38230, ORUFI01G38250, ORUFI01G38270, ORUFI01G38280, ORUFI01G38290, ORUFI01G38300, ORUFI01G38310, ORUFI01G38320,
ORUFI01G38330, ORUFI01G38340, ORUFI01G38350, ORUFI01G38380, ORUFI01G38420, ORUFI01G38430, ORUFI01G38440, ORUFI01G38450, ORUFI01G38480, ORUFI01G38530, ORUFI01G38600, ORUFI01G38620, ORUFI01G38640, ORUFI01G38680, ORUFI01G38710, ORUFI01G38720, ORUFI01G38750, ORUFI01G38780, ORUFI01G38810, ORUFI01G38820, ORUFI01G38850, ORUFI01G38860, ORUFI01G38890, ORUFI01G38970, ORUFI01G38990,
ORUFI01G39000, ORUFI01G39020, ORUFI01G39110, ORUFI01G39130, ORUFI01G39160, ORUFI01G39190, ORUFI01G39240, ORUFI01G39260, ORUFI01G39290, ORUFI01G39340, ORUFI01G39350, ORUFI01G39360, ORUFI01G39370, ORUFI01G39380, ORUFI01G39440, ORUFI01G39450, ORUFI01G39460, ORUFI01G39470, ORUFI01G39530, ORUFI01G39540, ORUFI01G39560, ORUFI01G39570, ORUFI01G39580, ORUFI01G39660, ORUFI01G39670,
ORUFI01G39700, ORUFI01G39710, ORUFI01G39780, ORUFI01G39810, ORUFI01G39850, ORUFI01G39910, ORUFI01G39930, ORUFI01G39950, ORUFI01G39980, ORUFI01G39990, ORUFI01G40040, ORUFI01G40050, ORUFI01G40090, ORUFI01G40110, ORUFI01G40160, ORUFI01G40170, ORUFI01G40190, ORUFI01G40210, ORUFI01G40240, ORUFI01G40270, ORUFI01G40280, ORUFI01G40300, ORUFI01G40320, ORUFI01G40340, ORUFI01G40350,
ORUFI01G40360, ORUFI01G40370, ORUFI01G40400, ORUFI01G40470, ORUFI01G40490, ORUFI01G40520, ORUFI01G40530, ORUFI01G40540, ORUFI01G40560, ORUFI01G40570, ORUFI01G40580, ORUFI01G40600, ORUFI01G40630, ORUFI01G40760, ORUFI01G40770, ORUFI01G40790, ORUFI01G40820, ORUFI01G40830, ORUFI01G40840, ORUFI01G40870, ORUFI01G40950, ORUFI01G40960, ORUFI01G40980, ORUFI01G40990, ORUFI01G41010,
ORUFI01G41060, ORUFI01G41130, ORUFI01G41150, ORUFI01G41170, ORUFI01G41210, ORUFI01G41240, ORUFI01G41260, ORUFI01G41270, ORUFI01G41280, ORUFI01G41430, ORUFI01G41470, ORUFI01G41480, ORUFI01G41490, ORUFI01G41520, ORUFI01G41530, ORUFI01G41570, ORUFI01G41600, ORUFI01G41610, ORUFI01G41660, ORUFI01G41680, ORUFI01G41690, ORUFI01G41720, ORUFI01G41780, ORUFI01G41790, ORUFI01G41850
